Phagosome - Helobdella robusta
KEGG pathway hro04145
Organism: Helobdella robusta (Eukaryotes > Animals > other Protostomes > Annelids)
Derived from the reference map by orthology, which does not show that the pathway is active here.
Class: Cellular Processes > Transport and catabolism

Interactions and regulation (reference wiring, genes placed by orthology):
  Key: -> activation, -| inhibition, => induced expression, =| repressed expression, --- binding, -+- dissociation, ..> indirect effect, -/- lost interaction, ... state change.
  HELRODRAFT_155684 [RAB5B] --- HELRODRAFT_113006 [PIK3C3]
  the complex of HELRODRAFT_107931 [DYNC1I]/HELRODRAFT_185640 [DYNC1LI]/HELRODRAFT_191248 [DYNC1LI] + HELRODRAFT_185096 [RAB7A] --- the complex of HELRODRAFT_185172 [TUBA] group (HELRODRAFT_185172 [TUBA], HELRODRAFT_185885 [TUBA], HELRODRAFT_194441 [TUBA], HELRODRAFT_94829 [TUBA]) + HELRODRAFT_155967 [TUBB] group (HELRODRAFT_155967 [TUBB], HELRODRAFT_181869 [TUBB], HELRODRAFT_186143 [TUBB], HELRODRAFT_186959 [TUBB], HELRODRAFT_93295 [TUBB])
  HELRODRAFT_185172 [TUBA] group --- HELRODRAFT_155967 [TUBB] group

Genes:
  HELRODRAFT_95955: hypothetical protein [K13813]
  HELRODRAFT_155129: hypothetical protein [K05692]
  HELRODRAFT_185075: hypothetical protein [K05692]
  HELRODRAFT_185105: hypothetical protein [K05692]
  HELRODRAFT_185110: hypothetical protein [K05692]
  HELRODRAFT_189158: hypothetical protein [K05692]
  HELRODRAFT_96235: hypothetical protein [K05692]
  HELRODRAFT_101987: hypothetical protein [K01528; EC 3.6.5.5]
  HELRODRAFT_79668: hypothetical protein [K01528; EC 3.6.5.5]
  HELRODRAFT_111663: hypothetical protein [K08492]
  HELRODRAFT_90867: hypothetical protein [K08517]
  HELRODRAFT_155850: hypothetical protein [K00922; EC 2.7.1.153]
  HELRODRAFT_96068: hypothetical protein [K00922; EC 2.7.1.153]
  HELRODRAFT_136972: hypothetical protein [K02649]
  HELRODRAFT_137635: hypothetical protein [K02649]
  HELRODRAFT_76166: hypothetical protein [K02649]
  HELRODRAFT_64757: hypothetical protein [K27566]
  HELRODRAFT_81861: hypothetical protein [K20131]
  HELRODRAFT_155684: hypothetical protein [K07888]
  HELRODRAFT_113006: hypothetical protein [K00914; EC 2.7.1.137]
  HELRODRAFT_190525: hypothetical protein [K12182]
  HELRODRAFT_157496: hypothetical protein [K02145; EC 7.1.2.2]
  HELRODRAFT_156985: hypothetical protein [K02147]
  HELRODRAFT_186621: hypothetical protein [K02147]
  HELRODRAFT_103807: hypothetical protein [K02148]
  HELRODRAFT_156435: hypothetical protein [K02148]
  HELRODRAFT_83905: hypothetical protein [K02149]
  HELRODRAFT_169350: hypothetical protein [K02150]
  HELRODRAFT_185294: hypothetical protein [K02150]
  HELRODRAFT_157894: hypothetical protein [K02151]
  HELRODRAFT_159295: hypothetical protein [K02152]
  HELRODRAFT_89692: hypothetical protein [K02153]
  HELRODRAFT_90060: hypothetical protein [K02153]
  HELRODRAFT_100933: hypothetical protein [K02154]
  HELRODRAFT_112954: hypothetical protein [K02154]
  HELRODRAFT_187007: hypothetical protein [K02154]
  HELRODRAFT_187042: hypothetical protein [K02154]
  HELRODRAFT_155605: hypothetical protein [K02146]
  HELRODRAFT_184940: hypothetical protein [K02146]
  HELRODRAFT_81462: hypothetical protein [K02144]
  HELRODRAFT_185574: hypothetical protein [K02155]
  HELRODRAFT_185694: hypothetical protein [K02155]
  HELRODRAFT_81066: hypothetical protein [K02155]
  HELRODRAFT_186197: hypothetical protein [K03661]
  HELRODRAFT_65589: hypothetical protein [K20195]
  HELRODRAFT_185317: hypothetical protein [K27045]
  HELRODRAFT_185096: hypothetical protein [K07897; EC 3.6.5.2]
  HELRODRAFT_75568: hypothetical protein [K20174]
  HELRODRAFT_107931: hypothetical protein [K10415]
  HELRODRAFT_185640: hypothetical protein [K10416]
  HELRODRAFT_191248: hypothetical protein [K10416]
  HELRODRAFT_193897: hypothetical protein [K10417]
  HELRODRAFT_68300: hypothetical protein [K10418]
  HELRODRAFT_66301: hypothetical protein [K10419]
  HELRODRAFT_70505: hypothetical protein [K10419]
  HELRODRAFT_155903: hypothetical protein [K10420]
  HELRODRAFT_73452: hypothetical protein [K10420]
  HELRODRAFT_192214: hypothetical protein [K10424]
  HELRODRAFT_193294: hypothetical protein [K10424]
  HELRODRAFT_170743: hypothetical protein [K10425]
  HELRODRAFT_172053: hypothetical protein [K10426]
  HELRODRAFT_157540: hypothetical protein [K10427]
  HELRODRAFT_78909: hypothetical protein [K10428]
  HELRODRAFT_185626: hypothetical protein [K16575]
  HELRODRAFT_187347: hypothetical protein [K16576]
  HELRODRAFT_185172: hypothetical protein [K07374]
  HELRODRAFT_185885: hypothetical protein [K07374]
  HELRODRAFT_194441: hypothetical protein [K07374]
  HELRODRAFT_94829: hypothetical protein [K07374]
  HELRODRAFT_155967: hypothetical protein [K07375]
  HELRODRAFT_181869: hypothetical protein [K07375]
  HELRODRAFT_186143: hypothetical protein [K07375]
  HELRODRAFT_186959: hypothetical protein [K07375]
  HELRODRAFT_93295: hypothetical protein [K07375]
  HELRODRAFT_165201: hypothetical protein [K20183]
  HELRODRAFT_189664: hypothetical protein [K20183]
  HELRODRAFT_102934: hypothetical protein [K20179]
  HELRODRAFT_105502: hypothetical protein [K20184]
  HELRODRAFT_106217: hypothetical protein [K20180]
  HELRODRAFT_109889: hypothetical protein [K20181]
  HELRODRAFT_86965: hypothetical protein [K20182]
  HELRODRAFT_161224: hypothetical protein [K06528]
  HELRODRAFT_190147: hypothetical protein [K00921; EC 2.7.1.150]
  HELRODRAFT_164913: hypothetical protein [K01365; EC 3.4.22.15]
  HELRODRAFT_164917: hypothetical protein [K01365; EC 3.4.22.15]
  HELRODRAFT_185160: hypothetical protein [K01365; EC 3.4.22.15]
  HELRODRAFT_185163: hypothetical protein [K01365; EC 3.4.22.15]
  HELRODRAFT_185843: hypothetical protein [K01365; EC 3.4.22.15]
  HELRODRAFT_189618: hypothetical protein [K01365; EC 3.4.22.15]
  HELRODRAFT_96079: hypothetical protein [K01365; EC 3.4.22.15]
  HELRODRAFT_186015: hypothetical protein [K01363; EC 3.4.22.1]
  HELRODRAFT_95592: hypothetical protein [K01379; EC 3.4.23.5]
  [EC:3.4.23.5]
  HELRODRAFT_186523: hypothetical protein [K10956]
  HELRODRAFT_184994: hypothetical protein [K09481]
  HELRODRAFT_62904: hypothetical protein [K07342]
  HELRODRAFT_122321: hypothetical protein [K08057]
  HELRODRAFT_110878: hypothetical protein [K08054]
  HELRODRAFT_184962: hypothetical protein [K08054]
  HELRODRAFT_168030: hypothetical protein [K06487]
  HELRODRAFT_139427: hypothetical protein [K05719]
  HELRODRAFT_165935: hypothetical protein [K08009]
  HELRODRAFT_66368: hypothetical protein [K21421; EC 1.-.-.-]
  HELRODRAFT_156056: hypothetical protein [K04392]
  HELRODRAFT_69003: hypothetical protein [K04392]
  HELRODRAFT_84621: hypothetical protein [K04392]
  HELRODRAFT_78607: hypothetical protein [K08334]
  HELRODRAFT_191237: hypothetical protein [K21249]
  HELRODRAFT_187533: hypothetical protein [K08333; EC 2.7.11.1]
  HELRODRAFT_62239: hypothetical protein [K08341]
  HELRODRAFT_71078: hypothetical protein [K08341]
  HELRODRAFT_93454: hypothetical protein [K08341]
  HELRODRAFT_69200: hypothetical protein [K10435]
  HELRODRAFT_105249: hypothetical protein [K08342; EC 3.4.22.-]
  HELRODRAFT_65487: hypothetical protein [K08339]
  HELRODRAFT_68015: hypothetical protein [K08336]
  HELRODRAFT_99753: hypothetical protein [K17890]
  HELRODRAFT_105102: hypothetical protein [K08337]
  HELRODRAFT_185193: hypothetical protein [K08343]
  HELRODRAFT_103925: hypothetical protein [K07885]
  HELRODRAFT_71353: hypothetical protein [K13504]
  HELRODRAFT_82261: hypothetical protein [K13504]
  HELRODRAFT_185780: hypothetical protein [K08515]
  HELRODRAFT_193359: hypothetical protein [K08515]
  HELRODRAFT_80799: hypothetical protein [K08515]
  HELRODRAFT_159270: hypothetical protein [K25374]
  HELRODRAFT_159271: hypothetical protein [K25374]
  HELRODRAFT_163643: hypothetical protein [K06497]
  HELRODRAFT_163646: hypothetical protein [K06497]
  HELRODRAFT_185090: hypothetical protein [K06497]
  HELRODRAFT_185361: hypothetical protein [K06497]
  HELRODRAFT_189291: hypothetical protein [K06497]
  HELRODRAFT_101382: hypothetical protein [K10104]
  HELRODRAFT_171311: hypothetical protein [K10104]
  HELRODRAFT_74707: hypothetical protein [K10104]
  HELRODRAFT_77327: hypothetical protein [K10104]
  HELRODRAFT_80592: hypothetical protein [K10104]
  HELRODRAFT_84029: hypothetical protein [K10104]
  HELRODRAFT_84296: hypothetical protein [K10104]
  HELRODRAFT_91190: hypothetical protein [K10104]
  HELRODRAFT_163491: hypothetical protein [K11140; EC 3.4.11.2]
  HELRODRAFT_189234: hypothetical protein [K11140; EC 3.4.11.2]
  HELRODRAFT_189331: hypothetical protein [K11140; EC 3.4.11.2]
  HELRODRAFT_185068: hypothetical protein [K01077; EC 3.1.3.1]
  HELRODRAFT_67985: hypothetical protein [K01077; EC 3.1.3.1]
